Pathway: Two-component system - Treponema peruense
KEGG pathway tper02020
Organism: Treponema peruense (Prokaryotes > Bacteria > Spirochaetota > Treponema)
Derived from the reference map by orthology, which does not show that the pathway is active here.
Class: Environmental Information Processing > Signal transduction

## Interactions and regulation (reference wiring, genes placed by orthology)
Key: -> activation, -| inhibition, => induced expression, =| repressed expression, --- binding, -+- dissociation, ..> indirect effect, -/- lost interaction, ... state change.
Orthophosphate is linked to IWA51_09495 [phoR] (relation type not given)
IWA51_09495 [phoR] -> IWA51_09490 [phoB] (phosphorylation)
the complex of IWA51_00335 [cheA]/IWA51_08705 [cheA] + IWA51_00350 [mcp] group (IWA51_00350 [mcp], IWA51_01390 [mcp], IWA51_02010 [mcp], IWA51_03705 [mcp], IWA51_07710 [mcp], IWA51_10010 [mcp], IWA51_11520 [mcp], IWA51_12365 [mcp], IWA51_12470 [mcp]) + IWA51_00315 [cheW]/IWA51_04810 [cheW]/IWA51_08700 [cheW] -> IWA51_08690 [cheY]; IWA51_00325 [cheB]/IWA51_11585 [cheB] (phosphorylation)
IWA51_00325 [cheB]/IWA51_11585 [cheB] -| IWA51_00350 [mcp] group (demethylation)
IWA51_00330 [cheR]/IWA51_11580 [cheR] -> IWA51_00350 [mcp] group (methylation)
IWA51_05075 [yesM] -> IWA51_05070 [yesN]/IWA51_12070 [yesN] (phosphorylation)
IWA51_00195 [flgM] -| whiG

## Genes
IWA51_09495: HAMP domain-containing protein [K07636; EC 2.7.13.3]
IWA51_09490: response regulator transcription factor [K07657]
IWA51_10060: substrate-binding domain-containing protein [K02040]
IWA51_01355: flagellin [K02406]
IWA51_05765: flagellin [K02406]
IWA51_05770: flagellin [K02406]
whiG (IWA51_06730): RNA polymerase sigma factor WhiG [K02405]
IWA51_06800: motility protein
dnaA (IWA51_00005): chromosomal replication initiator protein DnaA [K02313]
IWA51_03900: M15 family metallopeptidase [K07260; EC 3.4.17.14]
csrA (IWA51_05730): carbon storage regulator CsrA [K03563]
IWA51_01340: glutamine synthetase [K01915; EC 6.3.1.2]
IWA51_09990: glutamine synthetase III [K01915; EC 6.3.1.2]
IWA51_07960: sigma 54-interacting transcriptional regulator [K02584]
rpoN (IWA51_03045): RNA polymerase factor sigma-54 [K03092]
IWA51_00330: hypothetical protein [K00575; EC 2.1.1.80]
IWA51_11580: protein-glutamate O-methyltransferase CheR [K00575; EC 2.1.1.80]
IWA51_00350: hypothetical protein [K03406]
IWA51_01390: HAMP domain-containing protein [K03406]
IWA51_02010: HAMP domain-containing protein [K03406]
IWA51_03705: methyl-accepting chemotaxis protein [K03406]
IWA51_07710: methyl-accepting chemotaxis protein [K03406]
IWA51_10010: methyl-accepting chemotaxis protein [K03406]
IWA51_11520: hypothetical protein [K03406]
IWA51_12365: chemotaxis protein [K03406]
IWA51_12470: CZB domain-containing protein [K03406]
IWA51_00315: chemotaxis protein CheW [K03408]
IWA51_04810: chemotaxis protein CheW [K03408]
IWA51_08700: chemotaxis protein CheW [K03408]
IWA51_00335: response regulator [K03407; EC 2.7.13.3]
IWA51_08705: chemotaxis protein CheA [K03407; EC 2.7.13.3]
IWA51_08690: response regulator [K03413]
IWA51_00325: hypothetical protein [K03412; EC 3.1.1.61, 3.5.1.44]
IWA51_11585: chemotaxis response regulator protein-glutamate methylesterase [K03412; EC 3.1.1.61, 3.5.1.44]
IWA51_05075: sensor histidine kinase [K07718; EC 2.7.13.3]
IWA51_05070: response regulator transcription factor [K07720]
IWA51_12070: response regulator [K07720]
IWA51_06615: TolC family protein [K12340]
IWA51_09135: TolC family protein [K12340]
IWA51_00475: low molecular weight phosphotyrosine protein phosphatase [K25307; EC 3.1.3.48]
IWA51_05445: glycoside hydrolase family 5 protein [K01179; EC 3.2.1.4]
IWA51_05450: glycoside hydrolase family 5 protein [K01179; EC 3.2.1.4]
IWA51_05455: glycoside hydrolase family 5 protein [K01179; EC 3.2.1.4]
IWA51_10300: cellulase family glycosylhydrolase [K01179; EC 3.2.1.4]
IWA51_00195: flagellar biosynthesis anti-sigma factor FlgM [K02398]
